Pathway: Ribosome biogenesis in eukaryotes - Galendromus occidentalis (western predatory mite)
KEGG pathway goe03008
Organism: Galendromus occidentalis (western predatory mite) (Eukaryotes > Animals > other Arthropods > Chelicerates)
Genes are placed on KEGG's reference pathway by orthology. The organism may not use every step.
Class: Genetic Information Processing > Translation

[Genes]
- 100908233: casein kinase II subunit beta [K03115]
- 100908375: casein kinase II subunit beta [K03115]
- CkIIalpha (100898913): casein kinase II subunit alpha [K03097; EC 2.7.11.1]
- 100899590: casein kinase II subunit alpha-2 [K03097; EC 2.7.11.1]
- 100902500: casein kinase II subunit alpha [K03097; EC 2.7.11.1]
- Mat89Ba (100905578): LOW QUALITY PROTEIN: nucleolar protein 6 [K14544]
- 100907690: ribosomal RNA-processing protein 7 homolog A [K14545]
- 100898338: WD repeat-containing protein 43 [K14546]
- l(3)72Dn (100904337): U3 small nucleolar RNA-associated protein 4 homolog [K14548]
- 100899277: U3 small nucleolar RNA-associated protein 15 homolog [K14549]
- l(2)k09022 (100902630): LOW QUALITY PROTEIN: HEAT repeat-containing protein 1 [K14550]
- l(2)05287 (100900233): WD repeat-containing protein 75 [K14552]
- 100908138: WD repeat-containing protein 36 [K14554]
- 100906070: transducin beta-like protein 3 [K14555]
- 100906184: WD repeat-containing protein 3 [K14556]
- 100898633: LOW QUALITY PROTEIN: U3 small nucleolar RNA-associated protein 6 homolog [K14557]
- 100904401: periodic tryptophan protein 2 homolog [K14558]
- 100904476: U3 small nucleolar ribonucleoprotein protein MPP10 [K14559]
- 100898212: U3 small nucleolar ribonucleoprotein protein IMP4 [K14561]
- Fib (100900093): rRNA 2'-O-methyltransferase fibrillarin [K14563; EC 2.1.1.-]
- Nop56 (100905500): nucleolar protein 56 [K14564]
- nop5 (100906355): nucleolar protein 58 [K14565]
- hoip (100898345): NHP2-like protein 1 homolog [K12845]
- Nop60B (100909090): H/ACA ribonucleoprotein complex subunit 4 [K11131; EC 5.4.99.-]
- NHP2 (100903801): H/ACA ribonucleoprotein complex subunit 2-like protein [K11129]
- 100903613: probable H/ACA ribonucleoprotein complex subunit 1 [K11128]
- Bka (100900382): rRNA-processing protein FCF1 homolog [K14566]
- drosha (100908778): ribonuclease 3 [K03685; EC 3.1.26.3]
- 100902493: ribosomal RNA small subunit methyltransferase NEP1 [K14568; EC 2.1.1.260]
- 100897276: LOW QUALITY PROTEIN: ribosome biogenesis protein BMS1 homolog [K14569]
- l(1)G0020 (100905766): RNA cytidine acetyltransferase [K14521; EC 2.3.1.-]
- Rtc1 (100902400): RNA 3'-terminal phosphate cyclase-like protein [K11108]
- Pop1 (100902490): LOW QUALITY PROTEIN: ribonucleases P/MRP protein subunit POP1 [K01164; EC 3.1.26.5]
- Pop4 (100900051): ribonuclease P protein subunit p29 [K03538; EC 3.1.26.5]
- 100905946: uncharacterized protein LOC100905946 [K03537; EC 3.1.26.5]
- Rpp25 (100904975): ribonuclease P protein subunit p25 [K14525; EC 3.1.26.5]
- Rpp20 (100904183): ribonuclease P protein subunit p20 [K14527; EC 3.1.26.5]
- Rpp30 (100901372): ribonuclease P protein subunit p30 [K03539; EC 3.1.26.5]
- 100903556: ribonuclease P protein subunit p40 [K14530; EC 3.1.26.5]
- 100899003: RNA exonuclease 1 homolog [K14570; EC 3.1.-.-]
- 100907424: oligoribonuclease, mitochondrial [K13288; EC 3.1.-.-]
- 100907515: LOW QUALITY PROTEIN: 5'-3' exoribonuclease 1 [K12618; EC 3.1.13.-]
- Rat1 (100898011): 5'-3' exoribonuclease 2 homolog [K12619; EC 3.1.13.-]
- 100897665: nucleolar GTP-binding protein 1-like [K06943]
- Non1 (100904501): LOW QUALITY PROTEIN: nucleolar GTP-binding protein 1 [K06943]
- Ns2 (100903941): nucleolar GTP-binding protein 2 [K14537]
- Ns1 (100900902): guanine nucleotide-binding protein-like 3 homolog [K14538]
- 100909138: nuclear valosin-containing protein-like [K14571]
- 100906849: RNA-binding protein 28 [K14573]
- 100902856: RNA-binding protein NOB1 [K11883]
- Ran (100899254): GTP-binding nuclear protein Ran [K07936]
- emb (100907549): exportin-1 [K14290]
- Nmd3 (100902563): 60S ribosomal export protein NMD3 [K07562]
- 100907531: nuclear RNA export factor 1 [K14284]
- Nxt1 (100905924): NTF2-related export protein 2 [K14285]
- eIF6 (100903515): eukaryotic translation initiation factor 6 [K03264]
- Sbds (100903379): ribosome maturation protein SBDS [K14574]
- 100904186: elongation factor-like GTPase 1 [K14536; EC 3.6.5.-]
- Ns3 (100905230): large subunit GTPase 1 homolog [K14539; EC 3.6.1.-]
- 100903453: ATPase family protein 2 homolog [K14575]
- Ak6 (100901634): adenylate kinase isoenzyme 6 [K18532; EC 2.7.4.3]
- RIOK1 (100902019): serine/threonine-protein kinase RIO1 [K07178; EC 2.7.11.1]
- RIOK2 (100903536): serine/threonine-protein kinase RIO2 [K07179; EC 2.7.11.1]
- 114828414: small subunit ribosomal RNA [K01979]
- 114828504: small subunit ribosomal RNA [K01979]
- 114828215: 5S ribosomal RNA [K01981]
- 114828216: 5S ribosomal RNA [K01981]
- 114828217: 5S ribosomal RNA [K01981]
- 114828332: 5S ribosomal RNA [K01981]
- 114828333: 5S ribosomal RNA [K01981]
- 114828334: 5S ribosomal RNA [K01981]
